Dimethylallyl diphosphate biosynthesis in Achromobacter anxifer

Class: Isoprenoid biosynthesis. Proteins placed by automatic annotation (unreviewed entries).

Sub-pathway: dimethylallyl diphosphate from (2E)-4-hydroxy-3-methylbutenyl diphosphate
Step 1 of 1: 4-hydroxy-3-methylbut-2-enyl diphosphate reductase (EC 1.17.7.4). Genes: ispH (LMG26858_05265, A0A6S7ENV1)
  dimethylallyl diphosphate + 2 oxidized [2Fe-2S]-[ferredoxin] + H2O = (2E)-4-hydroxy-3-methylbut-2-enyl diphosphate + 2 reduced [2Fe-2S]-[ferredoxin] + 2 H(+) [RHEA:24825]
  isopentenyl diphosphate + 2 oxidized [2Fe-2S]-[ferredoxin] + H2O = (2E)-4-hydroxy-3-methylbut-2-enyl diphosphate + 2 reduced [2Fe-2S]-[ferredoxin] + 2 H(+) [RHEA:24488]
